S-adenosylmethioninamine biosynthesis in Lutimaribacter pacificus

Class: Amine and polyamine biosynthesis. Proteins placed by automatic annotation (unreviewed entries).

Sub-pathway: S-adenosylmethioninamine from S-adenosyl-L-methionine
Step 1 of 1: adenosylmethionine decarboxylase (EC 4.1.1.50). Genes: speH (SAMN05444142_105188, A0A1H0F545)
  S-adenosyl-L-methionine + H(+) = S-adenosyl 3-(methylsulfanyl)propylamine + CO2 [RHEA:15981]
